# Starch and sucrose metabolism - Neobacillus thermocopriae
KEGG pathway ntm00500
Organism: Neobacillus thermocopriae (Prokaryotes > Bacteria > Bacilli > Neobacillus)
Projected from a reference pathway through KEGG orthologs, so not all of it need apply to this organism.
Class: Metabolism > Carbohydrate metabolism

[Glycogen biosynthesis, glucose-1P => glycogen/starch (module M00854, complete in this genome)]
1. D-Glucose 1-phosphate => UDP-glucose. UTP + D-Glucose 1-phosphate <=> Diphosphate + UDP-glucose (R00289, EC 2.7.7.9). Catalysed by UTP--glucose-1-phosphate uridylyltransferase: galU (BTDUT50_02635).
2. UDP-glucose => Amylose. Reaction R00292. No gene is listed for this step.
3. From the substrate of step 1: D-Glucose 1-phosphate => ADP-glucose. ATP + D-Glucose 1-phosphate <=> Diphosphate + ADP-glucose (R00948, EC 2.7.7.27). Catalysed by glucose-1-phosphate adenylyltransferase: BTDUT50_13790.
4. ADP-glucose => Amylose. ADP-glucose + Amylose <=> ADP + Amylose (R02421, EC 2.4.1.21). Catalysed by starch synthase: BTDUT50_13785.
5. Amylose <=> Starch (R02110, EC 2.4.1.18). Catalysed by 1,4-alpha-glucan branching enzyme: BTDUT50_13795.

[Glycogen degradation, glycogen => glucose-6P (module M00855, partly present)]
1. Starch => D-Glucose 1-phosphate. Starch + Orthophosphate <=> Amylose + D-Glucose 1-phosphate (R02111, EC 2.4.1.1). Catalysed by glycogen phosphorylase: BTDUT50_13780; pullulanase: pulA (BTDUT50_13500).
2. D-Glucose 1-phosphate <=> D-Glucose 6-phosphate (R08639, EC 5.4.2.2). Catalysed by phosphoglucomutase: BTDUT50_04240.

[Further reactions]
- D-Glucose => D-Glucose 6-phosphate. ATP + D-Glucose <=> ADP + D-Glucose 6-phosphate (R00299, EC 2.7.1.2). Catalysed by glucokinase: BTDUT50_11590.
- beta-D-Glucose 1-phosphate <=> D-Glucose 6-phosphate (R11310, EC 5.4.2.6). Catalysed by beta-phosphoglucomutase: pgmB (BTDUT50_02020), pgmB (BTDUT50_05990).
- D-Glucose 6-phosphate <=> D-Fructose 6-phosphate (R00771, EC 5.3.1.9). Catalysed by glucose-6-phosphate isomerase: BTDUT50_03975.
- alpha,alpha'-Trehalose 6-phosphate => D-Glucose + D-Glucose 6-phosphate. H2O + alpha,alpha'-Trehalose 6-phosphate <=> D-Glucose + D-Glucose 6-phosphate (R00837, EC 3.2.1.93). Catalysed by trehalose-6-phosphate hydrolase: treC (BTDUT50_08840).
- alpha,alpha-Trehalose => alpha,alpha'-Trehalose 6-phosphate. alpha,alpha-Trehalose + Protein N(pi)-phospho-L-histidine <=> alpha,alpha'-Trehalose 6-phosphate + Protein histidine (R02780, EC 2.7.1.201). Catalysed by sugar PTS system EIIA component: BTDUT50_02065; trehalose PTS system EIIBC or EIIBCA component: BTDUT50_08835.
- Starch <=> Dextrin + Maltose (R02112, EC 3.2.1.133). Catalysed by cyclomaltodextrinase / maltogenic alpha-amylase / neopullulanase: BTDUT50_04745.
- Maltose => D-Glucose. Maltose + H2O <=> 2 D-Glucose (R00028, EC 3.2.1.20). Catalysed by alpha-glucosidase: BTDUT50_04285, BTDUT50_04770.
- Maltose => Maltose 6'-phosphate. Protein N(pi)-phospho-L-histidine + Maltose <=> Protein histidine + Maltose 6'-phosphate (R04111, EC 2.7.1.208). Catalysed by sugar PTS system EIIA component: BTDUT50_02065.
- Dextrin => D-Glucose. Dextrin + H2O <=> D-Glucose + Dextrin (R01791, EC 3.2.1.10). Catalysed by oligo-1,6-glucosidase: BTDUT50_02170, BTDUT50_04525.
- Cyclomaltodextrin => Maltodextrin. Cyclomaltodextrin + H2O <=> Maltodextrin (R03122, EC 3.2.1.54). Catalysed by cyclomaltodextrinase / maltogenic alpha-amylase / neopullulanase: BTDUT50_04745.
- Maltodextrin => Maltose. Maltodextrin + H2O <=> Maltose (R11262, EC 3.2.1.133). Catalysed by cyclomaltodextrinase / maltogenic alpha-amylase / neopullulanase: BTDUT50_04745.
- Sucrose => D-Glucose + D-Fructose. Sucrose + H2O <=> D-Fructose + D-Glucose (R00801, EC 3.2.1.10, 3.2.1.20, 3.2.1.26). Catalysed by oligo-1,6-glucosidase: BTDUT50_02170, BTDUT50_04525; alpha-glucosidase: BTDUT50_04285, BTDUT50_04770; beta-fructofuranosidase: BTDUT50_02085, BTDUT50_09905.
- D-Fructose => D-Fructose 6-phosphate. ATP + D-Fructose <=> ADP + D-Fructose 6-phosphate (R00760, EC 2.7.1.4). Catalysed by fructokinase: BTDUT50_02080.
- Sucrose => Sucrose 6-phosphate. Sucrose + Protein N(pi)-phospho-L-histidine <=> Sucrose 6-phosphate + Protein histidine (R00811, EC 2.7.1.211). Catalysed by sucrose PTS system EIIBCA or EIIBC component: BTDUT50_02075.
- Sucrose 6-phosphate => D-Fructose + D-Glucose 6-phosphate. Sucrose 6-phosphate + H2O <=> D-Fructose + D-Glucose 6-phosphate (R03921, EC 3.2.1.26). Catalysed by beta-fructofuranosidase: BTDUT50_02085, BTDUT50_09905.
- Isomaltose => D-Glucose. Isomaltose + H2O <=> alpha-D-Glucose + D-Glucose (R01718, EC 3.2.1.10). Catalysed by oligo-1,6-glucosidase: BTDUT50_02170, BTDUT50_04525.

[Modules complete in this genome]
- Glycogen biosynthesis, glucose-1P => glycogen/starch (M00854)
